Glutamate metabolism in Methylobacterium gossipiicola Gh 105
Subsystem of EMBL GEMs Methylobacterium gossipiicola Gh 105, a genome-scale metabolic model of Methylobacterium gossipiicola Gh 105. It holds 4 reactions and 8 genes.
The model file names no subsystems; reactions are grouped by the subsystem or pathway that their identifiers have in BiGG, VMH, KEGG or MetaCyc, so a group may be only a fragment of its pathway.

1. Glutamine synthetase (GLNS), EC 6.3.1.2
   ATP + L-Glutamate + Ammonium -> ADP + L-Glutamine + H+ + Phosphate  (cytosol)
   Genes: WP_091968314.1 or WP_091968771.1

2. Glutaminase (GLUN), EC 6.3.5.5
   L-Glutamine + H2O -> L-Glutamate + Ammonium  (cytosol)
   Genes: WP_091968775.1 or WP_091969650.1 or WP_091970434.1

3. Glutamate dehydrogenase  NAD (GLUDxi), EC 1.4.1.4
   L-Glutamate + H2O + NAD+ -> 2-Oxoglutarate + H+ + NADH + Ammonium  (cytosol)
   Genes: WP_091969160.1

4. Glutamate synthase (NADPH) (GLUSy), EC 1.4.1.13
   2-Oxoglutarate + L-Glutamine + H+ + NADPH -> 2 L-Glutamate + NADP+  (cytosol)
   Genes: WP_091968067.1 and WP_091968069.1

Genes: WP_091968314.1, WP_091968771.1, WP_091969160.1, WP_091968775.1, WP_091969650.1, WP_091970434.1, WP_091968067.1, WP_091968069.1